MapMan bin: Vesicle trafficking > post-Golgi trafficking > vesicle tethering > TRAPP-II complex-specific components > component TRS130/CLUB
Species: Punica granatum
Database: MapMan bin assignment (PLAZA 5.0)
Identifier: 22.3.4.6.2
Parent bin: Vesicle trafficking > post-Golgi trafficking > vesicle tethering > TRAPP-II complex-specific components

Genes assigned to this bin (1):
- PGR031G0420
